Pathway: Polyketide sugar unit biosynthesis - Desulfatibacillum aliphaticivorans
KEGG pathway dal00523
Organism: Desulfatibacillum aliphaticivorans (Prokaryotes > Bacteria > Thermodesulfobacteriota > Desulfatibacillum)
Projected from a reference pathway through KEGG orthologs, so not all of it need apply to this organism.
Class: Metabolism > Metabolism of terpenoids and polyketides

dTDP-L-Rha biosynthesis, Glc-1P => dTDP-L-Rha (module M00793, complete in this genome):
1) D-Glucose 1-phosphate => dTDP-glucose. dTTP + D-Glucose 1-phosphate <=> Diphosphate + dTDP-glucose (R02328, EC 2.7.7.24). Catalysed by glucose-1-phosphate thymidylyltransferase: Dalk_1488.
2) dTDP-glucose => dTDP-4-oxo-6-deoxy-D-glucose. dTDP-glucose <=> dTDP-4-oxo-6-deoxy-D-glucose + H2O (R06513, EC 4.2.1.46). Catalysed by dTDP-glucose 4,6-dehydratase: Dalk_0475.
3) dTDP-4-oxo-6-deoxy-D-glucose <=> dTDP-4-dehydro-beta-L-rhamnose (R06514, EC 5.1.3.13). Catalysed by dTDP-4-dehydrorhamnose 3,5-epimerase: Dalk_1489.
4) dTDP-4-dehydro-beta-L-rhamnose => dTDP-L-rhamnose. dTDP-L-rhamnose + NADP+ <=> dTDP-4-dehydro-beta-L-rhamnose + NADPH + H+ (R02777, EC 1.1.1.133). Catalysed by dTDP-4-dehydrorhamnose reductase: Dalk_2507.

Further reactions:
dTDP-6-deoxy-beta-L-talose <=> dTDP-L-rhamnose (R10279, EC 5.1.3.25). Catalysed by dTDP-L-rhamnose 4-epimerase: Dalk_1696.

Compounds on the reference map, across all species:
D-Glucose 1-phosphate; dTDP-4-dehydro-beta-L-rhamnose; dTDP-glucose; dTDP-6-deoxy-beta-L-talose; dTDP-L-rhamnose; dTDP-4-amino-4,6-dideoxy-D-glucose; dTDP-D-glucuronate; dTDP-3,4-dioxo-2,6-dideoxy-D-glucose; dTDP-D-fucose; dTDP-4-dimethylamino-4,6-dideoxy-5-C-methyl-D-allose; dTDP-4-oxo-5-C-methyl-L-rhamnose; dTDP-4-amino-4,6-dideoxy-5-C-methyl-D-allose; dTDP-4-oxo-6-deoxy-D-glucose; dTDP-3-oxo-6-deoxy-D-glucose; dTDP-3-oxo-4,6-dideoxy-D-glucose; dTDP-3-amino-3,4,6-trideoxy-D-glucose; dTDP-D-desosamine; dTDP-6-deoxy-D-allose; dTDP-3-methyl-4-oxo-2,6-dideoxy-L-allose; dTDP-L-mycarose; Maltol; dTDP-L-megosamine; dTDP-L-olivose; dTDP-L-oleandrose; dTDP-4-oxo-2,6-dideoxy-D-glucose; dTDP-3-amino-3,6-dideoxy-D-glucose; dTDP-4-oxo-6-deoxy-D-allose; dTDP-4-oxo-2,6-dideoxy-L-mannose; dTDP-4-oxo-2,6-dideoxy-D-allose; dTDP-D-mycaminose; dTDP-3-amino-2,3,6-trideoxy-4-keto-D-glucose; dTDP-5-dimethyl-L-lyxose; dTDP-3-oxo-2,6-dideoxy-D-glucose; dTDP-2,6-dideoxy-D-kanosamine; dTDP-D-angolosamine; dTDP-4-oxo-2,3,6-trideoxy-D-glucose; dTDP-4-amino-2,3,4,6-tetradeoxy-D-glucose; dTDP-D-forosamine; dTDP-3-methyl-4-oxo-2,6-dideoxy-D-glucose; dTDP-3-amino-3,6-dideoxy-alpha-D-galactopyranose; dTDP-3-dimethylamino-3,6-dideoxy-alpha-D-galactopyranose; dTDP-3-dehydro-6-deoxy-alpha-D-galactopyranose; dTDP-3-acetamido-3,6-dideoxy-alpha-D-galactopyranose; dTDP-alpha-D-fucofuranose; dTDP-3-O-methyl-4-oxo-2,6-dideoxy-L-mannose; dTDP-3-N,N-dimethylamino-2,3,6-trideoxy-4-keto-D-glucose; dTDP-3-N,N-dimethylamino-4-oxo-2,3,6-trideoxy-L-allose; dTDP-4-hydroxyamino-4,6-dideoxy-alpha-D-glucose; dTDP-4-deoxy-4-thio-alpha-D-digitoxose; dTDP-3-O-methyl-beta-L-rhamnose; dTDP-4-oxo-alpha-D-xylose; dTDP-4-oxo-2-deoxy-alpha-D-pentos-2-ene; dTDP-4-oxo-2-deoxy-beta-L-xylose; dTDP-4-amino-2,4-dideoxy-beta-L-xylose; dTDP-4-methylamino-2,4-dideoxy-beta-L-xylose; dTDP-4-ethylamino-3-O-methyl-2,4-dideoxy-L-threo-pentopyranose; dTDP-3-methyl-4-oxo-alpha-D-ribopyranose; dTDP-madurosamine

Modules complete in this genome:
dTDP-L-Rha biosynthesis, Glc-1P => dTDP-L-Rha (M00793)

Related pathways:
Novobiocin biosynthesis; Amino sugar and nucleotide sugar metabolism; Streptomycin biosynthesis
